Organism: Populus trichocarpa
Source: PlantGSEA

Genes (2):
- Potri.006G211100
- Potri.016G078100

Set: KEGG_SMALL_NUCLEAR_RIBONUCLEOPROTEIN_G
small nuclear ribonucleoprotein G
